Organism: Pelagovum pacificum. Proteins placed by automatic annotation (unreviewed entries).

Sub-pathway: (S)-tetrahydrodipicolinate from L-aspartate
Step 1 of 4: aspartate kinase (EC 2.7.2.4). Genes: FHY64_07840 (A0A5C5GGK9)
  L-aspartate + ATP = 4-phospho-L-aspartate + ADP [RHEA:23776]
Step 2 of 4: aspartate-semialdehyde dehydrogenase (EC 1.2.1.11). Genes: asd (FHY64_12955, A0A5C5GJ19)
  L-aspartate 4-semialdehyde + phosphate + NADP(+) = 4-phospho-L-aspartate + NADPH + H(+) [RHEA:24284]
Step 3 of 4: 4-hydroxy-tetrahydrodipicolinate synthase (EC 4.3.3.7). Genes: dapA (FHY64_10650, A0A5C5GGL2)
  L-aspartate 4-semialdehyde + pyruvate = (2S,4S)-4-hydroxy-2,3,4,5-tetrahydrodipicolinate + H2O + H(+) [RHEA:34171]
Step 4 of 4: 4-hydroxy-tetrahydrodipicolinate reductase (EC 1.17.1.8). Genes: dapB (FHY64_10830, A0A5C5GGP0)
  (S)-2,3,4,5-tetrahydrodipicolinate + NADP(+) + H2O = (2S,4S)-4-hydroxy-2,3,4,5-tetrahydrodipicolinate + NADPH + H(+) [RHEA:35331]
  (S)-2,3,4,5-tetrahydrodipicolinate + NAD(+) + H2O = (2S,4S)-4-hydroxy-2,3,4,5-tetrahydrodipicolinate + NADH + H(+) [RHEA:35323]

Sub-pathway: LL-2,6-diaminopimelate from (S)-tetrahydrodipicolinate (succinylase route)
Step 1 of 3: 2,3,4,5-tetrahydropyridine-2,6-dicarboxylate N-succinyltransferase (EC 2.3.1.117). Genes: dapD (FHY64_13340, A0A5C5GHL6)
  (S)-2,3,4,5-tetrahydrodipicolinate + succinyl-CoA + H2O = (S)-2-succinylamino-6-oxoheptanedioate + CoA [RHEA:17325]
Step 3 of 3: succinyl-diaminopimelate desuccinylase (EC 3.5.1.18). Genes: dapE (FHY64_13360, A0A5C5GJ82)
  N-succinyl-(2S,6S)-2,6-diaminopimelate + H2O = (2S,6S)-2,6-diaminopimelate + succinate [RHEA:22608]

Sub-pathway: DL-2,6-diaminopimelate from LL-2,6-diaminopimelate
Step 1 of 1: diaminopimelate epimerase (EC 5.1.1.7). Genes: dapF (FHY64_11255, A0A5C5GGD1)
  (2S,6S)-2,6-diaminopimelate = meso-2,6-diaminopimelate [RHEA:15393]

Sub-pathway: L-lysine from DL-2,6-diaminopimelate
Step 1 of 1: diaminopimelate decarboxylase (EC 4.1.1.20). Genes: lysA (FHY64_15860, A0A5C5G9U4)
  meso-2,6-diaminopimelate + H(+) = L-lysine + CO2 [RHEA:15101]

Pathway: L-lysine biosynthesis via DAP pathway (amino-acid biosynthesis) in Pelagovum pacificum.
